# Chlorocyclohexane and chlorobenzene degradation - Buttiauxella selenatireducens
KEGG pathway bsel00361
Organism: Buttiauxella selenatireducens (Prokaryotes > Bacteria > Enterobacteria > Buttiauxella)
Genes are placed on KEGG's reference pathway by orthology. The organism may not use every step.
Only part of this genome's gene assignments is listed here.
Class: Metabolism > Xenobiotics biodegradation and metabolism

Reactions
* 4-Chlorocatechol => 3-Chloro-cis,cis-muconate. 4-Chlorocatechol + Oxygen <=> 3-Chloro-cis,cis-muconate (R04258, EC 1.13.11.1). Catalysed by catechol 1,2-dioxygenase: catA (RHD99_06455).
* Tetrachlorocatechol => Tetrachloro-cis,cis-muconate. Tetrachlorocatechol + Oxygen <=> Tetrachloro-cis,cis-muconate (R09134, EC 1.13.11.1). Catalysed by catechol 1,2-dioxygenase: catA.
